Tricarboxylic acid cycle in Ramularia collo-cygni

Class: Carbohydrate metabolism. Proteins placed by automatic annotation (unreviewed entries).

Sub-pathway: succinate from succinyl-CoA (ligase route)
Step 1 of 1: succinate--CoA ligase (ADP-forming) (EC 6.2.1.5). Genes: RCC_02323 (A0A2D3UU92), RCC_07586 (A0A2D3UXX3)
  succinate + ATP + CoA = succinyl-CoA + ADP + phosphate [RHEA:17661]

Sub-pathway: fumarate from succinate (eukaryal route)
Step 1 of 1: succinate dehydrogenase (EC 1.3.5.1). Genes: SdhB (A0A1S6KZ79), RCC_05449 (A0A2D3UW75), RCC_02891 (A0A2D3V6F7), RCC_04339 (A0A2D3V7G4)
  a quinone + succinate = fumarate + a quinol [RHEA:40523]
